Phosphatidylglycerol biosynthesis in Antarctobacter aquimaris

Class: Phospholipid metabolism. Proteins placed by automatic annotation (unreviewed entries).

Sub-pathway: phosphatidylglycerol from CDP-diacylglycerol
Step 2 of 2: phosphatidylglycerophosphatase (EC 3.1.3.27). Genes: pgpA (MAA8898_00801, A0A238K022)
  a 1,2-diacyl-sn-glycero-3-phospho-(1'-sn-glycero-3'-phosphate) + H2O = a 1,2-diacyl-sn-glycero-3-phospho-(1'-sn-glycerol) + phosphate [RHEA:33751]
